Organism: Amborella trichopoda

Inferred computationally, by protein orthology, from the curated rice pathway; names of forms and residue numbers follow that pathway's proteins.

Steps (the source gives no order):

(1) dihydrokaempferol + NADPH + H+ + O2 -> dihydroquercetin + NADP+ + H2O
Inputs: dihydrokaempferol + NADPH + H+ + O2
Outputs: dihydroquercetin + NADP+ + H2O
Compartment: cytosol
Catalysed by: TT7, flavonoid 3'-monooxygenase activity (EC 1.14.14.82)
Where:
  dihydroquercetin = (+)-taxifolin

(2) eriodictyol+O2+alpha-ketoglutarate->dihydroquercetin+CO2+succinate
Inputs: eriodictyol + O2 + 2OG
Outputs: dihydroquercetin + CO2 + SUCCA
Compartment: cytosol
Catalysed by: LOC18441765, flavanone 3-dioxygenase activity (EC 1.14.11.9)
Where:
  2OG = 2-oxoglutarate(2-)
  SUCCA = succinate(2-)

Participating genes (2): LOC18441765, TT7

Name of the pathway: Leucopelargonidin and leucocyanidin biosynthesis
Plant Reactome R-ATR-1119415

Part of: Secondary metabolism